Ectoine biosynthesis in Streptomyces liliifuscus

Class: Amine and polyamine biosynthesis. Proteins placed by automatic annotation (unreviewed entries).

Sub-pathway: L-ectoine from L-aspartate 4-semialdehyde
Step 1 of 3: diaminobutyrate--2-oxoglutarate transaminase (EC 2.6.1.76). Genes: ectB (JEQ17_35590, A0A7T7L0H5)
  L-2,4-diaminobutanoate + 2-oxoglutarate = L-aspartate 4-semialdehyde + L-glutamate [RHEA:11160]
Step 2 of 3: diaminobutyrate acetyltransferase (EC 2.3.1.178). Genes: ectA (JEQ17_35585, A0A7T7L0I9)
  L-2,4-diaminobutanoate + acetyl-CoA = (2S)-4-acetamido-2-aminobutanoate + CoA + H(+) [RHEA:16901]
Step 3 of 3: ectoine synthase (EC 4.2.1.108). Genes: ectC (JEQ17_35595, A0A7T7L0H2)
  (2S)-4-acetamido-2-aminobutanoate = L-ectoine + H2O [RHEA:17281]
